Urea degradation in Nocardia macrotermitis

Class: Nitrogen metabolism. Proteins placed by automatic annotation (unreviewed entries).

Sub-pathway: CO(2) and NH(3) from urea (urease route)
Step 1 of 1: urease (EC 3.5.1.5). Genes: ureB (NRB20_04160, A0A7K0CVE8), ureC (NRB20_04150, A0A7K0CWM6), ureA (NRB20_04170, A0A7K0CXI3)
  urea + 2 H2O + H(+) = hydrogencarbonate + 2 NH4(+) [RHEA:20557]
